XMP biosynthesis via de novo pathway in Candidatus Methylospira mobilis

Class: Purine metabolism. Proteins placed by automatic annotation (unreviewed entries).

Sub-pathway: XMP from IMP
Step 1 of 1: IMP dehydrogenase (EC 1.1.1.205). Genes: guaB (F6R98_00660, A0A5Q0BGG5)
  IMP + NAD(+) + H2O = XMP + NADH + H(+) [RHEA:11708]
